Cell wall polysaccharide biosynthesis in Rhodococcus erythropolis PR4

Class: Cell wall biogenesis. Proteins placed by automatic annotation (unreviewed entries).

Other members. Genes: aftA (RER_02330, C0ZLW4)
